Rsa1.0_06690.1_g00001.1 targets
Raphanus sativus, PlantRegMap

Method: promoter motif matches that lie in conserved elements or pass the FunTFBS conservation filter

Targets with a functional binding site (FunTFBS) (38):
Rsa1.0_00243.1_g00021.1, Rsa1.0_01650.1_g00002.1, Rsa1.0_00204.1_g00022.1, Rsa1.0_03540.1_g00001.1, Rsa1.0_00354.1_g00019.1, Rsa1.0_04535.1_g00006.1, Rsa1.0_03617.1_g00001.1, Rsa1.0_03602.1_g00002.1, Rsa1.0_03109.1_g00004.1, Rsa1.0_00116.1_g00035.1, Rsa1.0_00373.1_g00002.1, Rsa1.0_01245.1_g00007.1, Rsa1.0_00020.1_g00004.1, Rsa1.0_00100.1_g00046.1, Rsa1.0_01722.1_g00004.1, Rsa1.0_00015.1_g00018.1, Rsa1.0_02706.1_g00005.1, Rsa1.0_04021.1_g00002.1, Rsa1.0_01053.1_g00004.1, Rsa1.0_00145.1_g00020.1, Rsa1.0_04475.1_g00001.1, Rsa1.0_02257.1_g00001.1, Rsa1.0_00096.1_g00023.1, Rsa1.0_03602.1_g00001.1, Rsa1.0_01837.1_g00004.1,
Rsa1.0_00135.1_g00024.1, Rsa1.0_00016.1_g00101.1, Rsa1.0_00211.1_g00009.1, Rsa1.0_03030.1_g00003.1, Rsa1.0_03660.1_g00001.1, Rsa1.0_00601.1_g00016.1, Rsa1.0_00257.1_g00001.1, Rsa1.0_01707.1_g00005.1, Rsa1.0_01837.1_g00005.1, Rsa1.0_01441.1_g00007.1, Rsa1.0_00050.1_g00013.1, Rsa1.0_00484.1_g00007.1, Rsa1.0_00651.1_g00005.1

Targets with a motif in a conserved element (259):
Rsa1.0_00006.1_g00025.1, Rsa1.0_00006.1_g00055.1, Rsa1.0_00008.1_g00051.1, Rsa1.0_00008.1_g00052.1, Rsa1.0_00015.1_g00065.1, Rsa1.0_00016.1_g00099.1, Rsa1.0_00017.1_g00029.1, Rsa1.0_00019.1_g00025.1, Rsa1.0_00021.1_g00007.1, Rsa1.0_00026.1_g00056.1, Rsa1.0_00028.1_g00017.1, Rsa1.0_00029.1_g00010.1, Rsa1.0_00037.1_g00053.1, Rsa1.0_00038.1_g00002.1, Rsa1.0_00042.1_g00006.1, Rsa1.0_00042.1_g00008.1, Rsa1.0_00044.1_g00013.1, Rsa1.0_00045.1_g00066.1, Rsa1.0_00064.1_g00012.1, Rsa1.0_00064.1_g00033.1, Rsa1.0_00065.1_g00043.1, Rsa1.0_00067.1_g00053.1, Rsa1.0_00071.1_g00011.1, Rsa1.0_00075.1_g00009.1, Rsa1.0_00080.1_g00011.1,
Rsa1.0_00082.1_g00001.1, Rsa1.0_00082.1_g00021.1, Rsa1.0_00082.1_g00034.1, Rsa1.0_00083.1_g00011.1, Rsa1.0_00084.1_g00002.1, Rsa1.0_00088.1_g00014.1, Rsa1.0_00092.1_g00028.1, Rsa1.0_00093.1_g00030.1, Rsa1.0_00107.1_g00039.1, Rsa1.0_00109.1_g00013.1, Rsa1.0_00112.1_g00011.1, Rsa1.0_00116.1_g00002.1, Rsa1.0_00125.1_g00031.1, Rsa1.0_00134.1_g00002.1, Rsa1.0_00145.1_g00022.1, Rsa1.0_00145.1_g00029.1, Rsa1.0_00152.1_g00020.1, Rsa1.0_00157.1_g00008.1, Rsa1.0_00157.1_g00040.1, Rsa1.0_00171.1_g00017.1, Rsa1.0_00180.1_g00002.1, Rsa1.0_00180.1_g00003.1, Rsa1.0_00181.1_g00024.1, Rsa1.0_00182.1_g00008.1, Rsa1.0_00201.1_g00021.1,
Rsa1.0_00211.1_g00015.1, Rsa1.0_00211.1_g00027.1, Rsa1.0_00213.1_g00007.1, Rsa1.0_00215.1_g00008.1, Rsa1.0_00216.1_g00020.1, Rsa1.0_00217.1_g00014.1, Rsa1.0_00224.1_g00005.1, Rsa1.0_00237.1_g00022.1, Rsa1.0_00239.1_g00014.1, Rsa1.0_00255.1_g00002.1, Rsa1.0_00256.1_g00010.1, Rsa1.0_00279.1_g00022.1, Rsa1.0_00291.1_g00006.1, Rsa1.0_00293.1_g00040.1, Rsa1.0_00301.1_g00016.1, Rsa1.0_00303.1_g00004.1, Rsa1.0_00308.1_g00006.1, Rsa1.0_00309.1_g00007.1, Rsa1.0_00326.1_g00017.1, Rsa1.0_00327.1_g00004.1, Rsa1.0_00335.1_g00012.1, Rsa1.0_00336.1_g00029.1, Rsa1.0_00339.1_g00034.1, Rsa1.0_00354.1_g00018.1, Rsa1.0_00365.1_g00018.1,
Rsa1.0_00376.1_g00013.1, Rsa1.0_00403.1_g00009.1, Rsa1.0_00404.1_g00002.1, Rsa1.0_00409.1_g00019.1, Rsa1.0_00411.1_g00009.1, Rsa1.0_00412.1_g00004.1, Rsa1.0_00442.1_g00002.1, Rsa1.0_00448.1_g00013.1, Rsa1.0_00453.1_g00010.1, Rsa1.0_00459.1_g00008.1, Rsa1.0_00467.1_g00010.1, Rsa1.0_00476.1_g00004.1, Rsa1.0_00486.1_g00006.1, Rsa1.0_00503.1_g00002.1, Rsa1.0_00503.1_g00011.1, Rsa1.0_00510.1_g00005.1, Rsa1.0_00511.1_g00005.1, Rsa1.0_00512.1_g00003.1, Rsa1.0_00512.1_g00004.1, Rsa1.0_00555.1_g00001.1, Rsa1.0_00556.1_g00003.1, Rsa1.0_00557.1_g00005.1, Rsa1.0_00576.1_g00010.1, Rsa1.0_00595.1_g00001.1, Rsa1.0_00596.1_g00016.1,
Rsa1.0_00612.1_g00014.1, Rsa1.0_00612.1_g00015.1, Rsa1.0_00630.1_g00022.1, Rsa1.0_00632.1_g00007.1, Rsa1.0_00637.1_g00003.1, Rsa1.0_00639.1_g00008.1, Rsa1.0_00639.1_g00009.1, Rsa1.0_00648.1_g00008.1, Rsa1.0_00653.1_g00006.1, Rsa1.0_00661.1_g00006.1, Rsa1.0_00661.1_g00007.1, Rsa1.0_00672.1_g00006.1, Rsa1.0_00706.1_g00034.1, Rsa1.0_00712.1_g00011.1, Rsa1.0_00713.1_g00009.1, Rsa1.0_00713.1_g00010.1, Rsa1.0_00730.1_g00005.1, Rsa1.0_00736.1_g00006.1, Rsa1.0_00749.1_g00015.1, Rsa1.0_00762.1_g00010.1, Rsa1.0_00819.1_g00012.1, Rsa1.0_00873.1_g00003.1, Rsa1.0_00882.1_g00004.1, Rsa1.0_00948.1_g00005.1, Rsa1.0_00950.1_g00011.1,
Rsa1.0_00951.1_g00018.1, Rsa1.0_00962.1_g00003.1, Rsa1.0_00995.1_g00003.1, Rsa1.0_00999.1_g00002.1, Rsa1.0_01039.1_g00011.1, Rsa1.0_01042.1_g00009.1, Rsa1.0_01077.1_g00010.1, Rsa1.0_01077.1_g00011.1, Rsa1.0_01088.1_g00007.1, Rsa1.0_01092.1_g00002.1, Rsa1.0_01100.1_g00006.1, Rsa1.0_01110.1_g00006.1, Rsa1.0_01124.1_g00008.1, Rsa1.0_01149.1_g00017.1, Rsa1.0_01149.1_g00018.1, Rsa1.0_01149.1_g00019.1, Rsa1.0_01157.1_g00005.1, Rsa1.0_01157.1_g00009.1, Rsa1.0_01175.1_g00002.1, Rsa1.0_01254.1_g00005.1, Rsa1.0_01261.1_g00002.1, Rsa1.0_01285.1_g00001.1, Rsa1.0_01285.1_g00015.1, Rsa1.0_01306.1_g00005.1, Rsa1.0_01310.1_g00012.1,
Rsa1.0_01312.1_g00004.1, Rsa1.0_01318.1_g00006.1, Rsa1.0_01341.1_g00001.1, Rsa1.0_01341.1_g00002.1, Rsa1.0_01372.1_g00006.1, Rsa1.0_01397.1_g00003.1, Rsa1.0_01434.1_g00008.1, Rsa1.0_01452.1_g00010.1, Rsa1.0_01472.1_g00006.1, Rsa1.0_01484.1_g00003.1, Rsa1.0_01496.1_g00005.1, Rsa1.0_01531.1_g00003.1, Rsa1.0_01534.1_g00007.1, Rsa1.0_01534.1_g00008.1, Rsa1.0_01569.1_g00009.1, Rsa1.0_01587.1_g00003.1, Rsa1.0_01595.1_g00006.1, Rsa1.0_01609.1_g00008.1, Rsa1.0_01618.1_g00006.1, Rsa1.0_01654.1_g00006.1, Rsa1.0_01682.1_g00003.1, Rsa1.0_01696.1_g00013.1, Rsa1.0_01701.1_g00005.1, Rsa1.0_01751.1_g00006.1, Rsa1.0_01779.1_g00002.1,
Rsa1.0_01836.1_g00010.1, Rsa1.0_01873.1_g00003.1, Rsa1.0_01919.1_g00002.1, Rsa1.0_01919.1_g00003.1, Rsa1.0_01943.1_g00004.1, Rsa1.0_01949.1_g00007.1, Rsa1.0_02057.1_g00001.1, Rsa1.0_02079.1_g00002.1, Rsa1.0_02120.1_g00006.1, Rsa1.0_02166.1_g00002.1, Rsa1.0_02178.1_g00010.1, Rsa1.0_02196.1_g00008.1, Rsa1.0_02204.1_g00010.1, Rsa1.0_02223.1_g00003.1, Rsa1.0_02236.1_g00007.1, Rsa1.0_02265.1_g00003.1, Rsa1.0_02297.1_g00005.1, Rsa1.0_02342.1_g00005.1, Rsa1.0_02347.1_g00002.1, Rsa1.0_02356.1_g00002.1, Rsa1.0_02360.1_g00005.1, Rsa1.0_02369.1_g00003.1, Rsa1.0_02462.1_g00004.1, Rsa1.0_02570.1_g00003.1, Rsa1.0_02601.1_g00004.1,
Rsa1.0_02625.1_g00010.1, Rsa1.0_02648.1_g00007.1, Rsa1.0_02648.1_g00009.1, Rsa1.0_02676.1_g00002.1, Rsa1.0_02723.1_g00002.1, Rsa1.0_02976.1_g00006.1, Rsa1.0_02991.1_g00007.1, Rsa1.0_03068.1_g00002.1, Rsa1.0_03073.1_g00001.1, Rsa1.0_03107.1_g00004.1, Rsa1.0_03160.1_g00002.1, Rsa1.0_03171.1_g00004.1, Rsa1.0_03172.1_g00002.1, Rsa1.0_03233.1_g00004.1, Rsa1.0_03245.1_g00001.1, Rsa1.0_03253.1_g00004.1, Rsa1.0_03336.1_g00004.1, Rsa1.0_03399.1_g00004.1, Rsa1.0_03414.1_g00004.1, Rsa1.0_03438.1_g00003.1, Rsa1.0_03545.1_g00007.1, Rsa1.0_03590.1_g00002.1, Rsa1.0_03594.1_g00005.1, Rsa1.0_03644.1_g00002.1, Rsa1.0_03649.1_g00003.1,
Rsa1.0_03733.1_g00002.1, Rsa1.0_03781.1_g00007.1, Rsa1.0_03912.1_g00004.1, Rsa1.0_03937.1_g00004.1, Rsa1.0_03956.1_g00004.1, Rsa1.0_04197.1_g00001.1, Rsa1.0_04274.1_g00001.1, Rsa1.0_04288.1_g00004.1, Rsa1.0_04369.1_g00005.1, Rsa1.0_04396.1_g00002.1, Rsa1.0_04396.1_g00003.1, Rsa1.0_04449.1_g00004.1, Rsa1.0_04565.1_g00001.1, Rsa1.0_04574.1_g00002.1, Rsa1.0_04635.1_g00002.1, Rsa1.0_04918.1_g00002.1, Rsa1.0_04985.1_g00003.1, Rsa1.0_05015.1_g00001.1, Rsa1.0_05051.1_g00003.1, Rsa1.0_05177.1_g00004.1, Rsa1.0_05361.1_g00003.1, Rsa1.0_05583.1_g00002.1, Rsa1.0_05689.1_g00003.1, Rsa1.0_05890.1_g00001.1, Rsa1.0_05954.1_g00002.1,
Rsa1.0_05979.1_g00002.1, Rsa1.0_06009.1_g00003.1, Rsa1.0_06344.1_g00003.1, Rsa1.0_06344.1_g00004.1, Rsa1.0_06545.1_g00003.1, Rsa1.0_06753.1_g00002.1, Rsa1.0_06784.1_g00001.1, Rsa1.0_06930.1_g00001.1, Rsa1.0_06974.1_g00001.1
